L-leucine biosynthesis in Brevibacillus brevis NBRC 100599

Class: Amino-acid biosynthesis. Proteins placed by automatic annotation (unreviewed entries).

Sub-pathway: L-leucine from 3-methyl-2-oxobutanoate
Step 2 of 4: 3-isopropylmalate dehydratase (EC 4.2.1.33). Genes: leuC (BBR47_25330, C0ZCK1)
  (2R,3S)-3-isopropylmalate = (2S)-2-isopropylmalate [RHEA:32287]
Step 3 of 4: 3-isopropylmalate dehydrogenase (EC 1.1.1.85). Genes: leuB (BBR47_16220, C0Z9C9)
  (2R,3S)-3-isopropylmalate + NAD(+) = 4-methyl-2-oxopentanoate + CO2 + NADH [RHEA:32271]
Step 4 of 4: branched-chain-amino-acid transaminase (EC 2.6.1.42). Genes: ilvE (BBR47_15810, C0Z988)
  L-isoleucine + 2-oxoglutarate = (S)-3-methyl-2-oxopentanoate + L-glutamate [RHEA:24801]
  L-valine + 2-oxoglutarate = 3-methyl-2-oxobutanoate + L-glutamate [RHEA:24813]
  L-leucine + 2-oxoglutarate = 4-methyl-2-oxopentanoate + L-glutamate [RHEA:18321]

Not placed at a step:
Other members. Genes: BBR47_10150 (C0Z635)
